A KEGG organism pathway
Organism: Methylobacterium brachiatum (Prokaryotes > Bacteria > Alphaproteobacteria > Methylobacterium)
Genes are placed on KEGG's reference pathway by orthology. The organism may not use every step.
Only part of this genome's gene assignments is listed here.

## Reactions
* (R)-2-Methylmalate <=> 2-Methylmaleate. (R)-2-Methylmalate <=> 2-Methylmaleate + H2O (R03896, EC 4.2.1.35). Catalysed by 3-isopropylmalate/(R)-2-methylmalate dehydratase small subunit: leuD (EBB05_02545).
* 2-Methylmaleate <=> D-erythro-3-Methylmalate. 2-Methylmaleate + H2O <=> D-erythro-3-Methylmalate (R03898, EC 4.2.1.35). Catalysed by 3-isopropylmalate/(R)-2-methylmalate dehydratase small subunit: leuD.
* D-erythro-3-Methylmalate <=> 2-Oxobutanoate. 2-Oxobutanoate + CO2 + NADH + H+ <=> D-erythro-3-Methylmalate + NAD+ (R00994, EC 1.1.1.85). Catalysed by 3-isopropylmalate dehydrogenase: leuB (EBB05_01620).
* Pyruvate => (S)-2-Acetolactate. (S)-2-Acetolactate + CO2 <=> 2 Pyruvate (R00226, EC 2.2.1.6). Catalysed by acetolactate synthase I/III small subunit: ilvN (EBB05_17290).
* Itaconate <=> Itaconyl-CoA. ATP + Itaconate + CoA <=> ADP + Orthophosphate + Itaconyl-CoA (R02404, EC 6.2.1.5). Catalysed by succinyl-CoA synthetase alpha subunit: sucD (EBB05_02315).

This pathway is C5-Branched dibasic acid metabolism - Methylobacterium brachiatum.
KEGG pathway mbrc00660
Class: Metabolism > Carbohydrate metabolism
